Fatty acid beta-oxidation in Devosia aurantiaca

Class: Lipid metabolism. Proteins placed by automatic annotation (unreviewed entries).

Member: long-chain-acyl-CoA dehydrogenase (EC 1.3.8.8); medium-chain acyl-CoA dehydrogenase (EC 1.3.8.7). Genes: G5575_18515 (A0A6M1SYI4)
  a long-chain 2,3-saturated fatty acyl-CoA + oxidized [electron-transfer flavoprotein] + H(+) = a long-chain (2E)-enoyl-CoA + reduced [electron-transfer flavoprotein] [RHEA:17721]
  a medium-chain 2,3-saturated fatty acyl-CoA + oxidized [electron-transfer flavoprotein] + H(+) = a medium-chain (2E)-enoyl-CoA + reduced [electron-transfer flavoprotein] [RHEA:14477]
Member: 3-hydroxyacyl-CoA dehydrogenase (EC 1.1.1.35). Genes: G5575_18510 (A0A6M1SVE3)
  a (3S)-3-hydroxyacyl-CoA + NAD(+) = a 3-oxoacyl-CoA + NADH + H(+) [RHEA:22432]
